Organism: Ceratophyllum demersum
Source: MapMan bin assignment (PLAZA 5.0)

Genes assigned to this bin (17):
CDE01G0556, CDE02G0011, CDE02G0893, CDE02G2914, CDE04G0487, CDE04G1924, CDE04G3378, CDE05G0982, CDE05G2104, CDE05G3466, CDE06G0599, CDE06G1804, CDE07G1696, CDE07G1698, CDE08G0213, CDE08G0972, CDE12G0243

MapMan bin: Protein homeostasis > ubiquitin-proteasome system > ubiquitin-fold protein conjugation > ubiquitin conjugation (ubiquitylation) > ubiquitin-ligase E3 activities > RING-domain E3 ligase activities > RING-H2-class ligase activities > CTL-subclass ligase
Identifier: 19.2.2.1.4.3.3.3
Parent bin: Protein homeostasis > ubiquitin-proteasome system > ubiquitin-fold protein conjugation > ubiquitin conjugation (ubiquitylation) > ubiquitin-ligase E3 activities > RING-domain E3 ligase activities > RING-H2-class ligase activities
